Pathway: Mismatch repair - Novosphingobium pentaromativorans
KEGG pathway npn03430
Organism: Novosphingobium pentaromativorans (Prokaryotes > Bacteria > Alphaproteobacteria > Novosphingobium)
The steps and any description are KEGG's general ones. This genome's genes are matched to them by orthology.
Class: Genetic Information Processing > Replication and repair

DNA mismatch repair (MMR) is a highly conserved biological pathway that plays a key role in maintaining genomic stability. MMR corrects DNA mismatches generated during DNA replication, thereby preventing mutations from becoming permanent in dividing cells. MMR also suppresses homologous recombination and was recently shown to play a role in DNA damage signaling. Defects in MMR are associated with genome-wide instability, predisposition to certain types of cancer including HNPCC, resistance to certain chemotherapeutic agents, and abnormalities in meiosis and sterility in mammalian systems. The Escherichia coli MMR pathway has been extensively studied and is well characterized. In E. coli, the mismatch-activated MutS-MutL-ATP complex licenses MutH to incise the nearest unmethylated GATC sequence. UvrD and an exonuclease generate a gap. This gap is filled by pol III and DNA ligase. The GATC sites are then methylated by Dam. Several human MMR proteins have been identified based on their homology to E. coli MMR proteins. These include human homologs of MutS and MutL. Although E. coli MutS and MutL proteins are homodimers, human MutS and MutL homologs are heterodimers. The role of hemimethylated dGATC sites as a signal for strand discrimination is not conserved from E. coli to human. Human MMR is presumed to be nick-directed in vivo, and is thought to discriminate daughter and template strands using a strand-specific nick.

Genes:
  JI59_11055: DNA mismatch repair protein MutS [K03555]
  JI59_03965: DNA mismatch repair protein MutL [K03572]
  JI59_01410: DNA helicase II [K03657; EC 5.6.2.4]
  JI59_11830: exodeoxyribonuclease VII large subunit [K03601; EC 3.1.11.6]
  JI59_00545: exodeoxyribonuclease VII small subunit [K03602; EC 3.1.11.6]
  JI59_00480: recombinase RecJ [K07462; EC 3.1.-.-]
  JI59_18635: single-stranded DNA-binding protein [K03111]
  JI59_26395: single-stranded DNA-binding protein [K03111]
  JI59_24015: single-stranded DNA-binding protein [K03111]
  JI59_06150: single-stranded DNA-binding protein [K03111]
  JI59_05285: single-stranded DNA-binding protein [K03111]
  JI59_07520: single-stranded DNA-binding protein [K03111]
  JI59_01350: DNA polymerase III subunit alpha [K02337; EC 2.7.7.7]
  JI59_18985: DNA polymerase III subunit beta [K02338; EC 2.7.7.7]
  JI59_18880: DNA polymerase III subunit gamma/tau [K02343; EC 2.7.7.7]
  JI59_11150: DNA polymerase III subunit delta [K02340; EC 2.7.7.7]
  JI59_03595: DNA polymerase III subunit delta' [K02341; EC 2.7.7.7]
  JI59_11640: DNA polymerase III subunit epsilon [K02342; EC 2.7.7.7]
  JI59_00180: exonuclease [K02342; EC 2.7.7.7]
  JI59_18120: DNA polymerase III subunit chi [K02339; EC 2.7.7.7]
  JI59_01215: NAD-dependent DNA ligase LigA [K01972; EC 6.5.1.2]
  JI59_04345: DNA methyltransferase [K06223; EC 2.1.1.72]
